AGE-RAGE signaling pathway in diabetic complications - Delphinus delphis (saddleback dolphin)
KEGG pathway ddp04933
Organism: Delphinus delphis (saddleback dolphin) (Eukaryotes > Animals > Mammals > Artiodactyla)
Genes are placed on KEGG's reference pathway by orthology. The organism may not use every step.
Class: Human Diseases > Endocrine and metabolic disease

## Interactions and regulation (reference wiring, genes placed by orthology)
* AGT activates AGTR1.
* AGTR1 indirectly activates TGFB2/TGFB3 and TGFB1.
* TGFB1 activates TGFBR2.
* TGFB2/TGFB3 activates TGFBR2.
* TGFBR1 phosphorylates SMAD2/SMAD3.
* SMAD2/SMAD3 activates SMAD4.
* Calcium cation activates PRKCA group (PRKCA, PRKCB, PRKCD, PRKCE, PRKCZ).
* PRKCA group indirectly activates MAPK1/MAPK3, MAPK13 group (MAPK13, MAPK14, MAPK12, MAPK11) and MAPK9/MAPK8 by phosphorylation.
* PRKCA group indirectly activates NOX1/CYBB/NOX4.
* MAPK13 group indirectly activates JUN and RELA/NFKB1.
* MAPK13 group indirectly activates SMAD2/SMAD3 by phosphorylation.
* JUN induces expression of TGFB1, AGER, VEGFA group (VEGFA, VEGFB, VEGFC, VEGFD), 132415303 [CCL2], SERPINE1, SELE, VCAM1, ICAM1, MMP2, IL1A/IL1B, IL6, CXCL8, TNF, F3, EDN1 and THBD.
* RELA/NFKB1 induces expression of AGER, VEGFA group, 132415303 [CCL2], SERPINE1, SELE, VCAM1, ICAM1, MMP2, IL1A/IL1B, IL6, CXCL8, TNF, F3, EDN1 and THBD.
* MAPK1/MAPK3 indirectly activates JUN and RELA/NFKB1.
* MAPK1/MAPK3 indirectly activates SMAD2/SMAD3 by phosphorylation.
* MAPK9/MAPK8 indirectly activates JUN and RELA/NFKB1.
* [Protein]-N(epsilon)-(carboxymethyl)lysine/[Protein]-N(epsilon)-(carboxyethyl)lysine/[Protein]-pyrraline activates AGER.
* AGER activates NOX1/CYBB/NOX4 and 132423200 [DIAPH1].
* AGER indirectly activates PLCD3 group (PLCD3, PLCD4, PLCD1, PLCB2, PLCB3, PLCB1, PLCB4, PLCG1, PLCG2, PLCE1) and PIK3CA group (PIK3CA, PIK3CB, PIK3CD, PIK3R3, PIK3R2, PIK3R1).
* AGER activates JAK2 by phosphorylation.
* PLCD3 group activates Diacylglycerol and D-myo-Inositol 1,4,5-trisphosphate.
* Diacylglycerol activates PRKCA group.
* 132423200 [DIAPH1] indirectly activates RAC1/CDC42.
* RAC1/CDC42 indirectly activates MAPK9/MAPK8 and MAPK13 group.
* PIK3CA group indirectly activates AKT3/AKT2/AKT1 and CASP3.
* AKT3/AKT2/AKT1 indirectly activates RELA/NFKB1.
* JAK2 activates STAT3, STAT1/STAT3 and 132414189 [STAT5A]/132414190 [STAT5B] by phosphorylation.
* STAT3 induces expression of PIM1/132438448 [PIM1] and NFATC1.
* PIM1/132438448 [PIM1] indirectly activates NFATC1.
* 132414189 [STAT5A]/132414190 [STAT5B] induces expression of CCND1.
* STAT1/STAT3 induces expression of COL1A1/COL1A2.
* HRAS group (HRAS, KRAS, NRAS, 132422776 [HRAS]) indirectly activates MAPK1/MAPK3 and MAPK13 group.
* N-Acylsphingosine indirectly activates MAPK9/MAPK8 and MAPK13 group.
* MAPK13 group indirectly activates FOXO1 and BAX.
* MAPK13 group indirectly inhibits BCL2.
* BAX indirectly activates CASP3.
* BCL2 indirectly activates CASP3.
* MAPK9/MAPK8 indirectly activates FOXO1 and BAX.
* MAPK9/MAPK8 indirectly inhibits BCL2.
* NOS3 indirectly activates MAPK13 group and MAPK9/MAPK8.
* AGER indirectly activates PRKCB.
* PRKCB indirectly activates MAPK9/MAPK8.

## Genes
* PIK3CA (132424916): (RefSeq) phosphatidylinositol 4,5-bisphosphate 3-kinase catalytic subunit alpha isoform [K00922; EC 2.7.1.153]
* PIK3CB (132425021): (RefSeq) phosphatidylinositol 4,5-bisphosphate 3-kinase catalytic subunit beta isoform [K00922; EC 2.7.1.153]
* PIK3CD (132426919): (RefSeq) phosphatidylinositol 4,5-bisphosphate 3-kinase catalytic subunit delta isoform [K00922; EC 2.7.1.153]
* PLCG1 (132437548): (RefSeq) 1-phosphatidylinositol 4,5-bisphosphate phosphodiesterase gamma-1 isoform X1 [K01116; EC 3.1.4.11]
* MMP2 (132417178): (RefSeq) 72 kDa type IV collagenase [K01398; EC 3.4.24.24]
* CDK4 (132433825): (RefSeq) cyclin-dependent kinase 4 isoform X1 [K02089; EC 2.7.11.22]
* BAX (132416829): apoptosis regulator BAX [K02159]
* BCL2 (132436327): apoptosis regulator Bcl-2 [K02161]
* CASP3 (132417611): (RefSeq) caspase-3 isoform X1 [K02187; EC 3.4.22.56]
* NFKB1 (132425770): nuclear factor NF-kappa-B p105 subunit [K02580]
* PIK3R3 (132420358): phosphoinositide-3-kinase regulatory subunit alpha/beta/delta [K02649]
* PIK3R2 (132422912): phosphoinositide-3-kinase regulatory subunit alpha/beta/delta [K02649]
* PIK3R1 (132423528): phosphoinositide-3-kinase regulatory subunit alpha/beta/delta [K02649]
* PRKCA (132414178): (RefSeq) protein kinase C alpha type [K02677; EC 2.7.11.13]
* 132422776: GTPase HRas [K02833]
* HRAS (132430204): GTPase HRas [K02833]
* TNF (132431776): tumor necrosis factor [K03156]
* F3 (132434243): coagulation factor III (tissue factor) [K03901]
* THBD (132437820): thrombomodulin [K03907]
* SERPINE1 (132438869): plasminogen activator inhibitor 1 [K03982]
* AGTR1 (132425054): angiotensin II receptor type 1 [K04166]
* MAPK1 (132436061): (RefSeq) mitogen-activated protein kinase 1 isoform X1 [K04371; EC 2.7.11.24]
* MAPK3 (132438124): (RefSeq) mitogen-activated protein kinase 3 [K04371; EC 2.7.11.24]
* IL1A (132435593): interleukin-1 alpha [K04383]
* TGFBR2 (132432126): TGF-beta receptor type-2 isoform X1 [K04388; EC 2.7.11.30]
* RAC1 (132438343): Ras-related C3 botulinum toxin substrate 1 [K04392]
* CDC42 (132428201): (RefSeq) cell division control protein 42 homolog isoform X1 [K04393]
* MAPK9 (132423002): (RefSeq) mitogen-activated protein kinase 9 isoform X1 [K04440; EC 2.7.11.24]
* MAPK8 (132439873): (RefSeq) mitogen-activated protein kinase 8 isoform X1 [K04440; EC 2.7.11.24]
* MAPK13 (132432049): (RefSeq) mitogen-activated protein kinase 13 isoform X1 [K04441; EC 2.7.11.24]
* MAPK14 (132432051): (RefSeq) mitogen-activated protein kinase 14 isoform X1 [K04441; EC 2.7.11.24]
* MAPK12 (132434173): (RefSeq) mitogen-activated protein kinase 12 isoform X1 [K04441; EC 2.7.11.24]
* MAPK11 (132434174): (RefSeq) mitogen-activated protein kinase 11 isoform X1 [K04441; EC 2.7.11.24]
* NFATC1 (132436360): nuclear factor of activated T-cells, cytoplasmic 1 [K04446]
* JAK2 (132427334): (RefSeq) tyrosine-protein kinase JAK2 isoform X1 [K04447; EC 2.7.10.2]
* JUN (132432422): transcription factor AP-1 [K04448]
* AKT3 (132414392): (RefSeq) RAC-gamma serine/threonine-protein kinase isoform X1 [K04456; EC 2.7.11.1]
* AKT2 (132416502): (RefSeq) RAC-beta serine/threonine-protein kinase [K04456; EC 2.7.11.1]
* AKT1 (132419946): (RefSeq) RAC-alpha serine/threonine-protein kinase isoform X1 [K04456; EC 2.7.11.1]
* SMAD2 (132436266): mothers against decapentaplegic homolog 2 [K04500]
* SMAD4 (132436288): mothers against decapentaplegic homolog 4 [K04501]
* CCND1 (132430150): G1/S-specific cyclin-D1 [K04503]
* IL1B (132435596): interleukin-1 beta isoform X1 [K04519]
* TGFBR1 (132427215): TGF-beta receptor type-1 isoform X1 [K04674; EC 2.7.11.30]
* STAT3 (132414788): signal transducer and activator of transcription 3 [K04692]
* PIM1 (132432035): (RefSeq) serine/threonine-protein kinase pim-1 isoform X1 [K04702; EC 2.7.11.1]
* 132438448: LOW QUALITY PROTEIN: serine/threonine-protein kinase pim-1-like [K04702; EC 2.7.11.1]
* RELA (132430078): transcription factor p65 [K04735]
* IL6 (132430623): interleukin-6 isoform X1 [K05405]
* VEGFA (132431883): vascular endothelial growth factor A [K05448]
* VEGFC (132417655): vascular endothelial growth factor C/D [K05449]
* VEGFD (132418664): vascular endothelial growth factor C/D [K05449]
* FN1 (132428385): fibronectin 1 [K05717]
* 132423200: diaphanous 1 [K05740]
* PLCD3 (132414926): (RefSeq) 1-phosphatidylinositol 4,5-bisphosphate phosphodiesterase delta-3 isoform X1 [K05857; EC 3.1.4.11]
* PLCD4 (132428365): (RefSeq) 1-phosphatidylinositol 4,5-bisphosphate phosphodiesterase delta-4 [K05857; EC 3.1.4.11]
* PLCD1 (132432154): (RefSeq) 1-phosphatidylinositol 4,5-bisphosphate phosphodiesterase delta-1 isoform X1 [K05857; EC 3.1.4.11]
* PLCB2 (132420504): (RefSeq) 1-phosphatidylinositol 4,5-bisphosphate phosphodiesterase beta-2 isoform X2 [K05858; EC 3.1.4.11]
* PLCB3 (132430028): (RefSeq) 1-phosphatidylinositol 4,5-bisphosphate phosphodiesterase beta-3 isoform X1 [K05858; EC 3.1.4.11]
* PLCB1 (132437790): (RefSeq) 1-phosphatidylinositol 4,5-bisphosphate phosphodiesterase beta-1 isoform X1 [K05858; EC 3.1.4.11]
* PLCB4 (132437791): (RefSeq) 1-phosphatidylinositol 4,5-bisphosphate phosphodiesterase beta-4 [K05858; EC 3.1.4.11]
* PLCG2 (132415852): (RefSeq) 1-phosphatidylinositol 4,5-bisphosphate phosphodiesterase gamma-2 [K05859; EC 3.1.4.11]
* PLCE1 (132439783): (RefSeq) 1-phosphatidylinositol 4,5-bisphosphate phosphodiesterase epsilon-1 isoform X1 [K05860; EC 3.1.4.11]
* PRKCD (132432378): (RefSeq) protein kinase C delta type isoform X1 [K06068; EC 2.7.11.13]
* COL1A1 (132414735): collagen type I alpha [K06236]
* COL1A2 (132431038): collagen type I alpha [K06236]
* COL4A2 (132413698): collagen type IV alpha [K06237]
* COL4A1 (132413699): collagen type IV alpha [K06237]
* COL4A6 (132418104): collagen type IV alpha [K06237]
* COL4A5 (132418438): collagen type IV alpha [K06237]
* COL4A3 (132428327): collagen type IV alpha [K06237]
* COL4A4 (132428328): collagen type IV alpha [K06237]
* ICAM1 (132422751): intercellular adhesion molecule 1 [K06490]
* SELE (132423525): selectin, endothelial cell [K06494]
* VCAM1 (132434657): vascular cell adhesion molecule 1 [K06527]
* CDKN1B (132433506): cyclin-dependent kinase inhibitor 1B [K06624]
* FOXO1 (132413847): forkhead box protein O1 [K07201]
* KRAS (132433553): GTPase KRas [K07827]
* NRAS (132435506): GTPase NRas [K07828]
* NOX1 (132418834): NADPH oxidase 1 [K08008]
* AGT (132440067): angiotensinogen [K09821]
* CXCL8 (132425411): interleukin-8 [K10030]
* STAT1 (132428481): signal transducer and activator of transcription 1 [K11220]
* 132414189: signal transducer and activator of transcription 5A [K11223]
* 132414190: signal transducer and activator of transcription 5B [K11224]
* NOS3 (132431299): (RefSeq) nitric oxide synthase 3 [K13242; EC 1.14.13.39]
* TGFB1 (132416473): transforming growth factor beta-1 proprotein isoform X1 [K13375]
* TGFB2 (132415140): transforming growth factor beta-2 proprotein isoform X1 [K13376]
* TGFB3 (132419482): transforming growth factor beta-3 proprotein [K13377]
* 132415303: C-C motif chemokine 2 [K14624]
* EDN1 (132431814): endothelin-1 [K16366]
* VEGFB (132430026): vascular endothelial growth factor B [K16858]
* PRKCE (132434932): (RefSeq) protein kinase C epsilon type [K18050; EC 2.7.11.13]
* PRKCZ (132426216): (RefSeq) protein kinase C zeta type isoform X1 [K18952; EC 2.7.11.13]
* PRKCB (132438084): (RefSeq) protein kinase C beta type isoform X1 [K19662; EC 2.7.11.13]
* AGER (132432591): receptor for advanced glycosylation end products [K19722]
* CYBB (132418810): NADPH oxidase 2 [K21421; EC 1.-.-.-]
* NOX4 (132429035): NADPH oxidase 4 [K21423; EC 1.6.3.-]
* SMAD3 (132420878): mothers against decapentaplegic homolog 3 [K23605]
